# Fatty Acid Metabolism (SMP0529096)

Organism: Dialister invisus DSM 15470
Category: Metabolite Pathway / Metabolic
Propagated by homology from SMP0000817

## Summary
Fatty acid metabolism is also known as beta-oxidation. During beta-oxidation, acetyl-CoA is produced which can be used in the citric acid cycle. When ATP is needed, ATP may be generated by increasing fatty acid metabolism. Therefore fatty acids constitute a large energy source for organisms since it can be a source of generated ATP when needed. Fatty acid metabolism is essentially the reverse reaction of fatty acid synthesis which is essential for cellular processes since the membrane is mostly made up of fatty acids.

## Reactions among these elements
1. 3-oxo-cis-vaccenoyl-[acp]  + Hydrogen Ion + NADPH => NADP + (R)-3-hydroxy-cis-vaccenoyl-[acp] ; catalyst: 3-oxoacyl-[acyl-carrier-protein] reductase
2. 3-oxo-cis-Δ5-dodecenoyl-[acp]  + Hydrogen Ion + NADPH => 3R-hydroxy cis Δ9-hexadecenoyl-[acp]  + NADP; catalyst: 3-oxoacyl-[acyl-carrier-protein] reductase
3. 3-oxo-cis-Δ9-hexadecenoyl-[acp]  + Hydrogen Ion + NADPH => NADP + 3R-hydroxy cis Δ9-hexadecenoyl-[acp] ; catalyst: 3-oxoacyl-[acyl-carrier-protein] reductase
4. 3-oxo-cis-Δ5-dodecenoyl-[acp]  + Hydrogen Ion + NADPH => NADP + a (3R)-hydroxy cis Δ5-dodecenoyl-[acp]; catalyst: 3-oxoacyl-[acyl-carrier-protein] reductase
5. a 3-oxo-cis-Δ7-tetradecenoyl-[acp]  + Hydrogen Ion + NADPH => a 3R-hydroxy cis Δ7-tetradecenoyl-[acp] + NADP; catalyst: 3-oxoacyl-[acyl-carrier-protein] reductase

## Proteins
3-hydroxyacyl-[acyl-carrier-protein] dehydratase FabZ; 3-oxoacyl-[acyl-carrier-protein] synthase 2; 3-oxoacyl-[acyl-carrier-protein] reductase

## Genes in the diagram
GCWU000321_01336, fabZ, fabF, fabG, GCWU000321_01222

## Compounds and other labels in the diagram
(R)-3-hydroxy-cis-vaccenoyl-[acp] ; 3-oxo-cis-vaccenoyl-[acp] ; 3-oxo-cis-Δ5-dodecenoyl-[acp] ; 3-oxo-cis-Δ9-hexadecenoyl-[acp] ; 3R-hydroxy cis Δ9-hexadecenoyl-[acp] ; a (3R)-hydroxy cis Δ5-dodecenoyl-[acp]; a 3-oxo-cis-Δ7-tetradecenoyl-[acp] ; a 3R-hydroxy cis Δ7-tetradecenoyl-[acp];  a cis-vaccenoyl-[acp]; a holo-[acyl-carrier protein]; a malonyl-[acp]; an (R)-3-hydroxydecanoyl-[acp] ; a palmitoleoyl-[acp] ; a trans-Δ2-decenoyl-[acp] ; Carbon dioxide; cis-vaccen-2-enoyl-[acp] ; cis-Vaccenic acid; cis-Δ3-decenoyl-ACP; cis-Δ5-dodecenoyl-[acp] ; cis-Δ7-tetradecenoyl-[acp] ; Fatty acid; Hydrogen Ion; NAD; NADH; NAD  H+; NADP; NADPH; Palmitoleic acid; Protein; trans-Δ3-cis-Δ5-dodecenoyl-[acp]; trans-Δ3-cis-Δ7-tetradecenoyl-[acp]; trans-Δ3-cis-Δ9-hexadecenoyl-[acp]; Water